Sulfur metabolism - Cyclobacterium xiamenense
KEGG pathway cxi00920
Organism: Cyclobacterium xiamenense (Prokaryotes > Bacteria > Bacteroidota > Cyclobacterium)
Genes are placed on KEGG's reference pathway by orthology. The organism may not use every step.
Only part of this genome's gene assignments is listed here.
Class: Metabolism > Energy metabolism

Assimilatory sulfate reduction, sulfate => H2S (module M00176, complete in this genome):
(1) Sulfate <=> Adenylyl sulfate. ATP + Sulfate <=> Diphosphate + Adenylyl sulfate (R00529, EC 2.7.7.4). Catalysed by sulfate adenylyltransferase subunit 2: cysD (ABWH99_16280).
(2) Adenylyl sulfate => 3'-Phosphoadenylyl sulfate. ATP + Adenylyl sulfate <=> ADP + 3'-Phosphoadenylyl sulfate (R00509, EC 2.7.1.25). Catalysed by adenylylsulfate kinase: cysC (ABWH99_16285).
(3) 3'-Phosphoadenylyl sulfate => Sulfite. Thioredoxin + 3'-Phosphoadenylyl sulfate <=> Thioredoxin disulfide + Sulfite + Adenosine 3',5'-bisphosphate (R02021, EC 1.8.4.8). Catalysed by phosphoadenosine phosphosulfate reductase: ABWH99_07515.
(4) Sulfite <=> Hydrogen sulfide. Reaction R00858 or R00859.

Further reactions:
- L-Homoserine => O-Succinyl-L-homoserine. Succinyl-CoA + L-Homoserine <=> CoA + O-Succinyl-L-homoserine (R01777, EC 2.3.1.46). Catalysed by homoserine O-acetyltransferase/O-succinyltransferase: metX (ABWH99_14145).

Modules complete in this genome:
- Assimilatory sulfate reduction, sulfate => H2S (M00176)
